Organism: Saccharum spontaneum
Source: MapMan bin assignment (PLAZA 5.0)

Genes assigned to this bin (10):
Sspon.03G0007320-1A, Sspon.03G0007320-1P, Sspon.03G0007320-2B, Sspon.03G0007320-3C, Sspon.03G0007320-4D, Sspon.06G0005680-1A, Sspon.06G0005680-1P, Sspon.06G0005680-2B, Sspon.06G0005680-3D, Sspon.06G0005700-3C

MapMan bin: Protein homeostasis > protein quality control > ER Quality Control (ERQC) machinery > BiP chaperone system > ERdj3B-BiP-SDF2 chaperone complex > component SDF2
Identifier: 19.1.1.2.1.3
Parent bin: Protein homeostasis > protein quality control > ER Quality Control (ERQC) machinery > BiP chaperone system > ERdj3B-BiP-SDF2 chaperone complex
